A KEGG organism pathway
Organism: Streptococcus nidrosiense (Prokaryotes > Bacteria > Bacilli > Streptococcus)
Projected from a reference pathway through KEGG orthologs, so not all of it need apply to this organism.
Only part of this genome's gene assignments is listed here.

Reactions:
* Glycine => L-Serine. 5,10-Methylenetetrahydrofolate + Glycine + H2O <=> Tetrahydrofolate + L-Serine (R00945, EC 2.1.2.1). Catalysed by glycine hydroxymethyltransferase: glyA (AAFQ93_07045).
* Glycine => Ammonia. Glycine + Tetrahydrofolate + NAD+ <=> 5,10-Methylenetetrahydrofolate + Ammonia + CO2 + NADH + H+ (R01221, EC 1.4.1.27). Catalysed by dihydrolipoyl dehydrogenase: lpdA (AAFQ93_06550).
* L-Glutamate => L-Glutamine. ATP + L-Glutamate + Ammonia <=> ADP + Orthophosphate + L-Glutamine (R00253, EC 6.3.1.2). Catalysed by glutamine synthetase: glnA (AAFQ93_03745).

This pathway is Glyoxylate and dicarboxylate metabolism - Streptococcus nidrosiense.
KEGG pathway snid00630
Class: Metabolism > Carbohydrate metabolism
